Organism: Hydrogenivirga caldilitoris. Proteins placed by automatic annotation (unreviewed entries).

Member: molybdopterin adenylyltransferase (EC 2.7.7.75). Genes: BCF55_0552 (A0A497XPW3)
  molybdopterin + ATP + H(+) = adenylyl-molybdopterin + diphosphate [RHEA:31331]
Member: molybdopterin molybdotransferase (EC 2.10.1.1). Genes: BCF55_0026 (A0A497XNE0)
  adenylyl-molybdopterin + molybdate = Mo-molybdopterin + AMP + H(+) [RHEA:35047]
Member: GTP 3',8-cyclase (EC 4.1.99.22). Genes: moaA (BCF55_1594, A0A497XQQ8)
  GTP + AH2 + S-adenosyl-L-methionine = (8S)-3',8-cyclo-7,8-dihydroguanosine 5'-triphosphate + 5'-deoxyadenosine + L-methionine + A + H(+) [RHEA:49576]
Member: cyclic pyranopterin monophosphate synthase (EC 4.6.1.17). Genes: BCF55_0642 (A0A497XQ24)
  (8S)-3',8-cyclo-7,8-dihydroguanosine 5'-triphosphate = cyclic pyranopterin phosphate + diphosphate [RHEA:49580]
Other members. Genes: BCF55_0756 (A0A497XQC5)

Pathway: molybdopterin biosynthesis (cofactor biosynthesis) in Hydrogenivirga caldilitoris.
